Gluconeogenesis in Trabulsiella odontotermitis TBY01

Genome GCF_030053895.1 (Gammaproteobacteria); 4 of 6 orthologous groups present.

- PpsA, Phosphoenolpyruvate synthase/pyruvate phosphate dikinase (COG0574; EC 2.7.9.1;EC 2.7.9.2): QMG90_RS12065 (WP_283279859.1, 792 aa)
  pyruvate + phosphate + ATP = phosphoenolpyruvate + AMP + diphosphate + H(+); pyruvate + ATP + H2O = phosphoenolpyruvate + AMP + phosphate + 2 H(+)
- PckA, Phosphoenolpyruvate carboxykinase, ATP-dependent (COG1866; EC 4.1.1.49): QMG90_RS01310 (WP_283282419.1, 539 aa)
  oxaloacetate + ATP = phosphoenolpyruvate + ADP + CO2
- Fbp, Fructose-1,6-bisphosphatase (COG0158; EC 3.1.3.11): QMG90_RS19260 (WP_038156190.1, 332 aa)
  beta-D-fructose 1,6-bisphosphate + H2O = beta-D-fructose 6-phosphate + phosphate
- SuhB, Archaeal fructose-1,6-bisphosphatase (COG0483; EC 3.1.3.11): QMG90_RS06545 (WP_283283072.1, 267 aa)
  beta-D-fructose 1,6-bisphosphate + H2O = beta-D-fructose 6-phosphate + phosphate
Not found in this genome: PckG (COG1274), FbpC (COG3855)
